Tyrosine aminotransferase (Tyrosine AminoTraNsferase, tatn-1, UniProt Q93703)

Organism: Caenorhabditis elegans
Copies in the complex: 2

Reactions catalysed:
L-Tyrosine + Oxoglutaric acid <=> 4-Hydroxyphenylpyruvic acid + L-Glutamic acid